Organism: Aequorivita viscosa. Proteins placed by automatic annotation (unreviewed entries).

Sub-pathway: glutaryl-CoA from L-lysine
Step 6 of 6: dihydrolipoyllysine-residue succinyltransferase (EC 2.3.1.61). Genes: SAMN04487908_103122 (A0A1M6C312)
  N(6)-[(R)-dihydrolipoyl]-L-lysyl-[protein] + succinyl-CoA = N(6)-[(R)-S(8)-succinyldihydrolipoyl]-L-lysyl-[protein] + CoA [RHEA:15213]

Pathway: L-lysine degradation via saccharopine pathway (amino-acid degradation) in Aequorivita viscosa.
